A KEGG organism pathway
Organism: Chanodichthys erythropterus (predatory carp) (Eukaryotes > Animals > Fishes > Cypriniformes)
Projected from a reference pathway through KEGG orthologs, so not all of it need apply to this organism.

Reactions
3-Methyl-2-oxobutanoic acid => L-Valine. L-Valine + 2-Oxoglutarate <=> 3-Methyl-2-oxobutanoic acid + L-Glutamate (R01214, EC 2.6.1.42). Catalysed by branched-chain amino acid aminotransferase: bcat2 (137017555), bcat1 (137024431).
(S)-3-Methyl-2-oxopentanoic acid => L-Isoleucine. L-Isoleucine + 2-Oxoglutarate <=> (S)-3-Methyl-2-oxopentanoic acid + L-Glutamate (R02199, EC 2.6.1.42). Catalysed by branched-chain amino acid aminotransferase: bcat2, bcat1.
L-Threonine => 2-Oxobutanoate. L-Threonine <=> 2-Oxobutanoate + Ammonia (R00996, EC 4.3.1.19). Catalysed by threonine dehydratase: 137020329; L-serine/L-threonine ammonia-lyase: sdsl (137006625).
L-Leucine <=> 4-Methyl-2-oxopentanoate. L-Leucine + 2-Oxoglutarate <=> 4-Methyl-2-oxopentanoate + L-Glutamate (R01090, EC 2.6.1.42). Catalysed by branched-chain amino acid aminotransferase: bcat2, bcat1.

The pathway described above: Valine, leucine and isoleucine biosynthesis - Chanodichthys erythropterus (predatory carp)
KEGG pathway cery00290
Class: Metabolism > Amino acid metabolism
